# Phytohormone action > jasmonic acid > biosynthesis > OPC-8:CoA synthetase (ACS)

Organism: Carica papaya
Source: MapMan bin assignment (PLAZA 5.0)

Genes assigned to this bin (1):
- Cpa.g.sc26.220

Identifier: 11.7.1.7
Parent bin: Phytohormone action > jasmonic acid > biosynthesis
